One subsystem of AGORA2 Pantoea agglomerans 4, a genome-scale metabolic model of Pantoea agglomerans 4, version 2.01: 24 reactions and 22 genes.
Reactions are grouped by the subsystem they have in other AGORA2 strains.

1. 2-Hydroxy-3-keto-5-methylthiopentenyl-1-phosphate isomerase, EC 5.3.2.5
   2-Hydroxy-3-keto-5-methylthiopentenyl-1-phosphate -> 2,3-diketo-5-methylthio-1-phosphopentane  (cytoplasm)
   Genes: Pantoea_agglomerans_4__.RAST.CDS.904
   MetaNetX MNXR20759

2. Acireductone Synthase (Homo Sapiens)
   2,3-diketo-5-methylthio-1-phosphopentane + H2O -> 1,2-Dihydroxy-5-(Methylthio)Pent-1-En-3-One + H+ + phosphate  (cytoplasm)
   Genes: Pantoea_agglomerans_4__.RAST.CDS.904
   MetaNetX MNXR71471

3. Acireductone Dixoygenase 1 (Homo Sapiens)
   1,2-Dihydroxy-5-(Methylthio)Pent-1-En-3-One + O2 -> 2-keto-4-methylthiobutyrate + Formate + H+  (cytoplasm)
   Genes: Pantoea_agglomerans_4__.RAST.CDS.905
   MetaNetX MNXR81721

4. 2-keto-4-methylthiobutyrate transamination, EC 2.6.1.5, 2.6.1.57
   2-keto-4-methylthiobutyrate + L-glutamate -> 2-Oxoglutarate + L-methionine  (cytoplasm)
   Genes: Pantoea_agglomerans_4__.RAST.CDS.900
   KEGG R07396; MetaNetX MNXR95923

5. Methionine Adenosyltransferase, EC 2.5.1.6
   ATP + H2O + L-methionine -> S-Adenosyl-L-methionine + phosphate + Diphosphate  (cytoplasm)
   Genes: Pantoea_agglomerans_4__.RAST.CDS.3149
   Rhea 21083; KEGG R00177; MetaNetX MNXR101407

6. Methyltransferase, EC 2.1.1.-
   5 Methyltetrahydropteroyltri L glutamate + S-Adenosyl-L-homocysteine + H+ <-> S-Adenosyl-L-methionine + Tetrahydropteroyltri L glutamate  (cytoplasm)
   Genes: Pantoea_agglomerans_4__.RAST.CDS.4184 or Pantoea_agglomerans_4__.RAST.CDS.305
   MetaNetX MNXR29256

7. homocysteine S-methyltransferase, EC 2.1.1.10
   S-Adenosyl-L-methionine + L-homocysteine -> S-Adenosyl-L-homocysteine + H+ + L-methionine  (cytoplasm)
   Genes: Pantoea_agglomerans_4__.RAST.CDS.2972
   MetaNetX MNXR2929

8. S-adenosylhomocysteine nucleosidase reversible, EC 3.2.2.9
   S-Adenosyl-L-homocysteine + H2O <-> Adenine + S-Ribosyl-L-homocysteine  (cytoplasm)
   Genes: Pantoea_agglomerans_4__.RAST.CDS.835 and Pantoea_agglomerans_4__.RAST.CDS.835
   MetaNetX MNXR579

9. S-ribosylhomocysteine cleavage enzyme, EC 4.4.1.21
   S-Ribosyl-L-homocysteine -> 4,5-dihydroxy-2,3-pentanedione + L-homocysteine  (cytoplasm)
   Genes: Pantoea_agglomerans_4__.RAST.CDS.3010
   MetaNetX MNXR4623

10. Homocysteine Methyltransferase, EC 2.1.1.10
   L-homocysteine + S-Methyl-L-methionine -> H+ + 2 L-methionine  (cytoplasm)
   Genes: Pantoea_agglomerans_4__.RAST.CDS.2972
   MetaNetX MNXR2930

11. L-methionine-S-oxide reductase, reversible, EC 1.8.4.13, 1.8.4.14
   L-Methionine Sulfoxide + Reduced thioredoxin <-> H2O + L-methionine + Oxidized thioredoxin  (cytoplasm)
   Genes: Pantoea_agglomerans_4__.RAST.CDS.2342
   MetaNetX MNXR83306

12. 5-MethyltetrahydrofolateL-homocysteine S-methyltransferase, EC 2.1.1.13
   5-Methyltetrahydrofolate + L-homocysteine <-> H+ + L-methionine + 5,6,7,8-Tetrahydrofolate  (cytoplasm)
   Genes: Pantoea_agglomerans_4__.RAST.CDS.358
   MetaNetX MNXR3495

13. cysteine synthase (Thiosulfate), EC 2.5.1.47
   O-Acetyl-L-serine + Reduced thioredoxin + thiosulfate(2-) <-> Acetate + L-cysteine + H+ + Sulfite + Oxidized thioredoxin  (cytoplasm)
   Genes: Pantoea_agglomerans_4__.RAST.CDS.2815 or Pantoea_agglomerans_4__.RAST.CDS.2822
   MetaNetX MNXR82091

14. Cysteine Desulfhydrase, EC 4.4.1.1
   L-cysteine + H2O -> Hydrogen sulfide + Ammonium + Pyruvate  (cytoplasm)
   Genes: Pantoea_agglomerans_4__.RAST.CDS.3255
   MetaNetX MNXR82085

15. cysteine synthase, EC 2.5.1.47
   O-Acetyl-L-serine + Hydrogen sulfide -> Acetate + L-cysteine + H+  (cytoplasm)
   Genes: Pantoea_agglomerans_4__.RAST.CDS.2815 or Pantoea_agglomerans_4__.RAST.CDS.2822 or Pantoea_agglomerans_4__.RAST.CDS.1028
   MetaNetX MNXR30965

16. O-Acetyl-L-homoserine succinate-lyase (adding cysteine), EC 2.5.1.48
   O-Acetyl-L-homoserine + L-cysteine -> Acetate + L-cystathionine + H+  (cytoplasm)
   Genes: Pantoea_agglomerans_4__.RAST.CDS.18 or Pantoea_agglomerans_4__.RAST.CDS.810
   MetaNetX MNXR79604

17. cystathionine b-lyase, EC 4.4.1.8
   L-cystathionine + H2O -> L-homocysteine + Ammonium + Pyruvate  (cytoplasm)
   Genes: Pantoea_agglomerans_4__.RAST.CDS.3255 or Pantoea_agglomerans_4__.RAST.CDS.2312
   MetaNetX MNXR93712

18. 5 methyltetrahydropteroyltriglutamate homocysteine S methyltransferase, EC 2.1.1.14
   5 Methyltetrahydropteroyltri L glutamate + L-homocysteine -> L-methionine + Tetrahydropteroyltri L glutamate  (cytoplasm)
   Genes: Pantoea_agglomerans_4__.RAST.CDS.305 or Pantoea_agglomerans_4__.RAST.CDS.4184
   MetaNetX MNXR7613

19. O-succinylhomoserine lyase reversible, EC 4.2.99.9
   L-cysteine + O-Succinyl-L-homoserine <-> L-cystathionine + H+ + Succinate  (cytoplasm)
   Genes: Pantoea_agglomerans_4__.RAST.CDS.18 or Pantoea_agglomerans_4__.RAST.CDS.810
   MetaNetX MNXR15065

20. O-succinylhomoserine lyase (elimination), reversible, EC 4.2.99.9
   H2O + O-Succinyl-L-homoserine <-> 2-Oxobutanoate + H+ + Ammonium + Succinate  (cytoplasm)
   Genes: Pantoea_agglomerans_4__.RAST.CDS.18 or Pantoea_agglomerans_4__.RAST.CDS.810
   MetaNetX MNXR84197

21. homoserine O-succinyltransferase, EC 2.3.1.46
   L-homoserine + Succinyl-CoA -> CoA + O-Succinyl-L-homoserine  (cytoplasm)
   Genes: Pantoea_agglomerans_4__.RAST.CDS.353
   MetaNetX MNXR3051

22. RE3009C
   Phosphoadenosine phosphosulfate + Reduced thioredoxin -> 2 H+ + adenosine 3,5-bismonophosphate(4-) + Sulfite + Oxidized thioredoxin  (cytoplasm)
   Genes: unknown gene and Pantoea_agglomerans_4__.RAST.CDS.3046
   MetaNetX MNXR83571

23. Serine acetyltransferase (EC 2.3.1.30)
   Acetyl-CoA + L-serine -> O-Acetyl-L-serine + CoA  (cytoplasm)
   Genes: Pantoea_agglomerans_4__.RAST.CDS.45
   MetaNetX MNXR4808

24. L-Serine Ammonia-Lyase Ec:4.3.1.17
   L-serine -> Ammonium + Pyruvate  (cytoplasm)
   Genes: Pantoea_agglomerans_4__.RAST.CDS.2229 and Pantoea_agglomerans_4__.RAST.CDS.2229
   MetaNetX MNXR84190

Subsystem: Methionine and cysteine metabolism